One subsystem of AGORA2 Eubacterium brachy ATCC 33089, a genome-scale metabolic model of Eubacterium brachy ATCC 33089, version 2.01: 9 reactions and 5 genes.

1. 5aizc decarboxylase, EC 4.1.1.21
   5-amino-1-(5-phospho-D-ribosyl)imidazole-4-carboxylate + H+ => 5-amino-1-(5-phospho-D-ribosyl)imidazole + CO2  (cytosol)
   Genes: (unknown gene and g.209880.CDS.144) or g.209880.CDS.144

2. adenosine hydrolase, EC 3.2.2.8
   Adenosine + H2O => Adenine + D-ribose  (cytosol)
   Genes: g.209880.CDS.213

3. Purine-Nucleoside Phosphorylase (Deoxyadenosine), EC 2.4.2.1
   2-deoxyadenosine + phosphate <=> 2-Deoxy-D-ribose 1-phosphate + Adenine  (cytosol)
   Genes: g.209880.CDS.28

4. Purine-Nucleoside Phosphorylase (Deoxyguanosine), EC 2.4.2.1, 2.4.2.4
   Deoxyguanosine + phosphate <=> 2-Deoxy-D-ribose 1-phosphate + Guanine  (cytosol)
   Genes: g.209880.CDS.28

5. Purine-Nucleoside Phosphorylase (Deoxyinosine), EC 2.4.2.1, 2.4.2.4
   Deoxyinosine + phosphate <=> 2-Deoxy-D-ribose 1-phosphate + Hypoxanthine  (cytosol)
   Genes: g.209880.CDS.28

6. Purine-Nucleoside Phosphorylase (Inosine), EC 2.4.2.1, 2.4.2.15
   Inosine + phosphate <=> Hypoxanthine + alpha-D-Ribose 1-phosphate  (cytosol)
   Genes: g.209880.CDS.28

7. Purine-Nucleoside Phosphorylase (Guanosine), EC 2.4.2.1, 2.4.2.15
   Guanosine + phosphate <=> Guanine + alpha-D-Ribose 1-phosphate  (cytosol)
   Genes: g.209880.CDS.28

8. 5-Nucleotidase (IMP), EC 3.1.3.5, 3.1.3.99
   H2O + IMP => Inosine + phosphate  (cytosol)
   Genes: g.209880.CDS.179

9. Xanthine phosphoribosyltransferase, reversible, EC 2.4.2.22, 2.4.2.8
   Diphosphate + Xanthosine 5-phosphate <=> 5-Phospho-alpha-D-ribose 1-diphosphate + Xanthine  (cytosol)
   Genes: g.209880.CDS.264

Genes: g.209880.CDS.144, g.209880.CDS.213, g.209880.CDS.179, g.209880.CDS.28, g.209880.CDS.264

Subsystem: Purine catabolism